Pathway: Polycomb repressive complex - Cornus florida (flowering dogwood)
KEGG pathway cflo03083
Organism: Cornus florida (flowering dogwood) (Eukaryotes > Plants > Eudicots > Dogwood family)
Genes are placed on KEGG's reference pathway by orthology. The organism may not use every step.
Only part of this genome's gene assignments is listed here.
Class: Genetic Information Processing > Chromosome

Genes:
  132275876: SKP1-like protein 1B [K03094]
  132285104: SKP1-like protein 1B [K03094]
  132285605: SKP1-like protein 1A [K03094]
  132276415: casein kinase II subunit beta-1-like [K03115]
  132313008: transcription factor Dp-1 [K04683]
  132294329: WD-40 repeat-containing protein MSI1 [K10752]
  132311096: polycomb protein EED [K11462]
  132284356: COMPASS component SWD3 [K14963]
